A KEGG organism pathway
Organism: Telluria mixta (Prokaryotes > Bacteria > Betaproteobacteria > Telluria)
The steps and any description are KEGG's general ones. This genome's genes are matched to them by orthology.

Reactions
- O-1-Alk-1-enyl-2-acyl-sn-glycero-3-phosphoethanolamine => 1-(1-Alkenyl)-sn-glycero-3-phosphoethanolamine. O-1-Alk-1-enyl-2-acyl-sn-glycero-3-phosphoethanolamine + H2O <=> 1-(1-Alkenyl)-sn-glycero-3-phosphoethanolamine + Carboxylate (R07379, EC 3.1.1.4). Catalysed by phospholipase A1/A2: P0M04_15005.
- O-1-Alk-1-enyl-2-acyl-sn-glycero-3-phosphoethanolamine => 1-Alkenyl-2-acylglycerol. O-1-Alk-1-enyl-2-acyl-sn-glycero-3-phosphoethanolamine + H2O <=> 1-Alkenyl-2-acylglycerol + Ethanolamine phosphate (R07381, EC 3.1.4.3). Catalysed by phospholipase C: P0M04_03880, P0M04_22665.
- 1-Radyl-2-acyl-sn-glycero-3-phosphocholine => 1-Organyl-2-lyso-sn-glycero-3-phosphocholine. 1-Radyl-2-acyl-sn-glycero-3-phosphocholine + H2O <=> 1-Organyl-2-lyso-sn-glycero-3-phosphocholine + Carboxylate (R07387, EC 3.1.1.4). Catalysed by phospholipase A1/A2: P0M04_15005.
- Acylglycerone phosphate => O-Alkylglycerone phosphate. Acylglycerone phosphate + Long-chain alcohol <=> O-Alkylglycerone phosphate + Long-chain acid anion (R04311, EC 2.5.1.26). Catalysed by alkyldihydroxyacetonephosphate synthase: P0M04_18695.

This pathway is Ether lipid metabolism - Telluria mixta.
KEGG pathway tmj00565
Class: Metabolism > Lipid metabolism
